Carbohydrate-active enzymes of one genome, by CAZy family (locus or protein name [GenBank protein]).
Glycoside Hydrolases (GH) in 89 proteins; GlycosylTransferases (GT) in 32 proteins; Polysaccharide Lyases (PL) in 5 proteins; Carbohydrate Esterases (CE) in 16 proteins; Carbohydrate-Binding Modules (CBM) in 56 proteins

GH1
  Clole_3150 [ADZ84845.1]
  Clole_3922 [ADZ85601.1]
GH2
  Clole_0249 [ADZ82001.1]
  Clole_3117 [ADZ84812.1]
  Clole_3323 [ADZ85014.1]
  Clole_1640 [ADZ83365.1]
GH3
  Clole_0559 [ADZ82295.1]
  Clole_0676 [ADZ82409.1]
  Clole_1639 [ADZ83364.1]
  Clole_2594 [ADZ84297.1]
  Clole_2843 [ADZ84542.1]
GH4
  Clole_0606 [ADZ82340.1]
  Clole_3971 [ADZ85649.1]
GH5
  Clole_1921 [ADZ83641.1]
  Clole_3976 [ADZ85654.1]
  Clole_2598 [ADZ84301.1]
GH5+CBM2
  Clole_2863 [ADZ84561.1]
GH5+CBM32+CBM3
  Clole_1968 [ADZ83685.1]
GH5+GH5+CBM5+CBM5
  Clole_3357 [ADZ85047.1]
GH8
  Clole_0527 [ADZ82264.1]
GH9
  Clole_0038 [ADZ81800.1]
GH9+CBM3
  Clole_0683 [ADZ82416.1]
GH9+CBM3+CBM3
  Clole_0485 [ADZ82224.1]
  Clole_0709 [ADZ82442.1]
  Clole_3667 [ADZ85350.1]
GH10+CBM13+CBM2
  Clole_2864 [ADZ84562.1]
GH10+CBM3
  Clole_0575 [ADZ82311.1]
GH13
  Clole_0212 [ADZ81965.1]
  Clole_0764 [ADZ82497.1]
  Clole_1329 [ADZ83055.1]
  Clole_2073 [ADZ83787.1]
  Clole_2971 [ADZ84668.1]
  Clole_2977 [ADZ84674.1]
  Clole_1933 [ADZ83652.1]
  Clole_3450 [ADZ85137.1]
GH13+CBM25+CBM26+CBM26
  Clole_0109 [ADZ81868.1]
GH13+CBM26+CBM26+CBM26
  Clole_1150 [ADZ82879.1]
GH16
  Clole_3981 [ADZ85659.1]
GH16+CBM13
  Clole_3977 [ADZ85655.1]
GH18
  Clole_1089 [ADZ82819.1]
  Clole_1663 (fragment) [ADZ83387.1]
  Clole_1170 [ADZ82899.1]
GH26+CBM23
  Clole_1102 [ADZ82832.1]
GH28
  Clole_1226 [ADZ82954.1]
GH30+CBM13+CBM2
  Clole_3946 [ADZ85624.1]
GH31
  Clole_0482 [ADZ82222.1]
  Clole_1013 [ADZ82745.1]
  Clole_2676 [ADZ84377.1]
GH32
  Clole_0042 [ADZ81804.1]
GH35
  Clole_0693 [ADZ82426.1]
GH36
  Clole_3367 [ADZ85057.1]
  Clole_3366 [ADZ85056.1]
  Clole_3326 [ADZ85017.1]
GH42
  Clole_3706 [ADZ85389.1]
GH43
  Clole_1281 [ADZ83008.1]
GH43+CBM6+CBM13+CBM2
  Clole_3947 [ADZ85625.1]
GH43+CBM91
  Clole_0528 [ADZ82265.1]
GH48+CBM3
  Clole_3668 [ADZ85351.1]
GH51
  Clole_0555 [ADZ82291.1]
GH67
  Clole_0558 [ADZ82294.1]
GH74
  Clole_2677 [ADZ84378.1]
GH74+CBM3
  Clole_3660 [ADZ85343.1]
GH77
  Clole_3838 [ADZ85518.1]
GH94
  Clole_3233 [ADZ84927.1]
  Clole_2576 [ADZ84279.1]
  Clole_3988 [ADZ85666.1]
  cellodextrin phosphorylase (Cdp;ClCDP;Clole_3989) [ADZ85667.1]
GH95
  Clole_1009 [ADZ82741.1]
GH105
  Clole_1375 [ADZ83101.1]
GH113
  Clole_2499 [ADZ84205.1]
  Clole_3359 [ADZ85049.1]
GH127
  Clole_0260 [ADZ82012.1]
GH130
  Clole_3361 [ADZ85051.1]
  Clole_3363 [ADZ85053.1]
  Clole_3404 [ADZ85091.1]
GH161
  Clole_3978 [ADZ85656.1]
GH190
  Clole_1701 [ADZ83425.1]
GT2
  Clole_0399 [ADZ82142.1]
  Clole_0400 [ADZ82143.1]
  Clole_1118 [ADZ82848.1]
  Clole_1119 [ADZ82849.1]
  Clole_1709 [ADZ83433.1]
  Clole_2043 [ADZ83757.1]
  Clole_2640 [ADZ84341.1]
  Clole_3795 [ADZ85475.1]
  Clole_3799 [ADZ85479.1]
  Clole_3881 [ADZ85561.1]
  Clole_1400 [ADZ83126.1]
GT4
  Clole_0152 [ADZ81909.1]
  Clole_2186 [ADZ83900.1]
  Clole_3788 [ADZ85468.1]
  Clole_3789 [ADZ85469.1]
  Clole_3808 [ADZ85488.1]
  Clole_0621 [ADZ82355.1]
  Clole_3790 [ADZ85470.1]
GT4+GT4
  Clole_3807 [ADZ85487.1]
GT5
  Clole_1067 [ADZ82797.1]
  Clole_3133 [ADZ84828.1]
GT26
  Clole_3500 [ADZ85184.1]
GT28
  Clole_1049 [ADZ82781.1]
GT35
  Clole_3679 [ADZ85362.1]
  Clole_3837 [ADZ85517.1]
GT39
  Clole_0635 [ADZ82369.1]
GT51
  Clole_1276 [ADZ83003.1]
  Clole_1537 [ADZ83263.1]
  Clole_2193 [ADZ83906.1]
GT119
  Clole_2330 [ADZ84038.1]
  Clole_2101 [ADZ83815.1]
  Clole_2377 [ADZ84084.1]
PL1
  Clole_0688 [ADZ82421.1]
PL10
  Clole_3862 [ADZ85542.1]
PL11+CBM13+CBM2
  Clole_3681 [ADZ85364.1]
CE2
  Clole_3119 [ADZ84814.1]
  Clole_3176 [ADZ84870.1]
CE3+CBM2
  Clole_1967 [ADZ83684.1]
CE4
  Clole_0888 [ADZ82621.1]
  Clole_1564 [ADZ83289.1]
  Clole_2044 [ADZ83758.1]
  Clole_2961 [ADZ84658.1]
  Clole_2527 [ADZ84233.1]
CE8
  Clole_1221 [ADZ82949.1]
  Clole_2811 [ADZ84510.1]
CE9
  Clole_3268 [ADZ84961.1]
CE20
  Clole_0531 [ADZ82268.1]
  Clole_2593 [ADZ84296.1]
  Clole_3707 [ADZ85390.1]
CEnc+CBM13+CBM2
  Clole_2708 [ADZ84408.1]
CBM2+CBM2
  Clole_2208 [ADZ83921.1]
CBM3
  Clole_2599 (fragment) [ADZ84302.1]
CBM3+CEnc
  Clole_2865 [ADZ84563.1]
CBM4+GH9+CBM3
  Clole_0675 (fragment) [ADZ82408.1]
CBM22+CBM22+GH10+CBM9
  Clole_0518 [ADZ82256.1]
CBM22+GH10+CBM3
  Clole_3414 [ADZ85101.1]
CBM32
  Clole_0657 [ADZ82391.1]
CBM34+GH13
  Clole_0302 [ADZ82049.1]
  Clole_3851 [ADZ85531.1]
CBM35+GH26+CBM3
  Clole_1631 [ADZ83356.1]
CBM41+CBM41+CBM48+GH13
  Clole_2943 [ADZ84640.1]
CBM48+CBM41+CBM48+GH13+CBM41+GH13
  Clole_1801 [ADZ83524.1]
CBM50
  Clole_2745 [ADZ84445.1]
CBM54+GH16+CBM4+CBM4+CBM4+CBM4+CBM4+CBM4
  Clole_3979 [ADZ85657.1]
CBM61+CBM61+GH53+CBM61
  Clole_0695 [ADZ82428.1]
CBM65+GH5+CBM65+CBM2+CBM2
  Clole_1765 [ADZ83488.1]
CBM107+PL9
  Clole_0686 [ADZ82419.1]
CBM108+PL9
  Clole_0277;ClCBM108 [ADZ82028.1]
CBMnc+GH13
  Clole_2476 [ADZ84182.1]

This is Cellulosilyticum lentocellum DSM 5427.